Protein biosynthesis > ribosome biogenesis > small ribosomal subunit (SSU) > SSU processome > pre-40S ribosomal subunit nuclear export > protein kinase (RIO2)
Lotus japonicus, MapMan bin assignment (MapMan store resource 543)

Identifier: 17.1.3.2.2.3
Parent bin: Protein biosynthesis > ribosome biogenesis > small ribosomal subunit (SSU) > SSU processome > pre-40S ribosomal subunit nuclear export

Genes assigned to this bin (1):
- lotjagi1g1v0187700
